Peptide metabolism in Eggerthellaceae bacterium AT8
Subsystem of AGORA2 Eggerthellaceae bacterium AT8, a genome-scale metabolic model of Eggerthellaceae bacterium AT8, version 2.01. It holds 18 reactions and 3 genes.

1. Hydrolysis of L-alanyl-L-aspartate, EC 3.4.11.23
   L-alanyl-L-aspartate + H2O <-> L-alanine + L-aspartate  (cytosol)
   Genes: (BN3270_RS07895 or BN3270_RS04790) or BN3270_RS08335
   MetaNetX MNXR63966

2. Hydrolysis of L-alanyl-L-glutamine, EC 3.4.11.23
   L-alanyl-L-glutamine + H2O <-> L-alanine + L-glutamine  (cytosol)
   Genes: (BN3270_RS04790 or BN3270_RS07895) or BN3270_RS08335
   MetaNetX MNXR63967

3. Hydrolysis of L-alanyl-L-glutamate, EC 3.4.11.23
   L-alanyl-L-glutamate + H2O <-> L-alanine + L-glutamate  (cytosol)
   Genes: (BN3270_RS07895 or BN3270_RS04790) or BN3270_RS08335
   MetaNetX MNXR46338

4. Hydrolysis of L-alanylglycine, EC 3.4.11.23
   L-alanylglycine + H2O <-> L-alanine + Glycine  (cytosol)
   Genes: (BN3270_RS04790 or BN3270_RS07895) or BN3270_RS08335
   MetaNetX MNXR63968

5. Hydrolysis of L-alanyl-L-histidine, EC 3.4.11.23
   L-alanyl-L-histidine + H2O <-> L-alanine + L-histidine  (cytosol)
   Genes: (BN3270_RS07895 or BN3270_RS04790) or BN3270_RS08335
   MetaNetX MNXR63969

6. Hydrolysis of L-alanyl-L-leucine, EC 3.4.11.23
   L-alanyl-L-leucine + H2O <-> L-alanine + L-leucine  (cytosol)
   Genes: (BN3270_RS04790 or BN3270_RS07895) or BN3270_RS08335
   MetaNetX MNXR14387

7. Hydrolysis of L-alanyl-L-threonine, EC 3.4.11.23
   L-alanyl-L-threonine + H2O <-> L-alanine + L-threonine  (cytosol)
   Genes: (BN3270_RS07895 or BN3270_RS04790) or BN3270_RS08335
   MetaNetX MNXR80879

8. Hydrolysis of L-methionyl-L-alanine, EC 3.4.11.23
   H2O + L-methionyl-L-alanine <-> L-alanine + L-methionine  (cytosol)
   Genes: (BN3270_RS04790 or BN3270_RS07895) or BN3270_RS08335
   MetaNetX MNXR80876

9. Hydrolysis of Glycyl-L-methionine, EC 3.4.11.23
   Glycyl-L-methionine + H2O <-> Glycine + L-methionine  (cytosol)
   Genes: (BN3270_RS04790 or BN3270_RS07895) or BN3270_RS08335
   MetaNetX MNXR63965

10. Hydrolysis of Glycyl-L-asparagine, EC 3.4.11.23
   Glycyl-L-asparagine + H2O <-> L-asparagine + Glycine  (cytosol)
   Genes: (BN3270_RS04790 or BN3270_RS07895) or BN3270_RS08335
   MetaNetX MNXR63971

11. Hydrolysis of Glycyl-L-aspartate, EC 3.4.11.23
   Glycyl-L-aspartate + H2O <-> L-aspartate + Glycine  (cytosol)
   Genes: (BN3270_RS07895 or BN3270_RS04790) or BN3270_RS08335
   MetaNetX MNXR63975

12. Hydrolysis of Glycyl-L-glutamine, EC 3.4.11.23
   Glycyl-L-glutamine + H2O <-> L-glutamine + Glycine  (cytosol)
   Genes: (BN3270_RS04790 or BN3270_RS07895) or BN3270_RS08335
   MetaNetX MNXR63972

13. Hydrolysis of Glycyl-L-glutamate, EC 3.4.11.23
   Glycyl-L-glutamate + H2O <-> L-glutamate + Glycine  (cytosol)
   Genes: (BN3270_RS07895 or BN3270_RS04790) or BN3270_RS08335
   MetaNetX MNXR63973

14. Hydrolysis of Glycylleucine, EC 3.4.11.2
   Glycylleucine + H2O <-> Glycine + L-leucine  (cytosol)
   Genes: (BN3270_RS07895 or BN3270_RS04790) or BN3270_RS08335
   MetaNetX MNXR100349

15. Hydrolysis of Glycylphenylalanine, EC 3.4.11.2
   Glycylphenylalanine + H2O <-> Glycine + L-phenylalanine  (cytosol)
   Genes: (BN3270_RS07895 or BN3270_RS04790) or BN3270_RS08335
   MetaNetX MNXR100357

16. Hydrolysis of Prolylglycine, EC 3.4.13.18
   Glycylproline + H2O <-> Glycine + L-proline  (cytosol)
   Genes: (BN3270_RS07895 or BN3270_RS04790) or BN3270_RS08335
   MetaNetX MNXR100360

17. Hydrolysis of Glycyl-L-tyrosine, EC 3.4.11.23
   Glycyl-L-tyrosine + H2O <-> Glycine + L-tyrosine  (cytosol)
   Genes: (BN3270_RS07895 or BN3270_RS04790) or BN3270_RS08335
   MetaNetX MNXR29607

18. Gly-Cys aminopeptidase
   Gly-Cys + H2O -> L-cysteine + Glycine  (cytosol)
   Genes: (BN3270_RS07895 or BN3270_RS04790) or BN3270_RS08335
   MetaNetX MNXR29604